Pathway: Chlorocyclohexane and chlorobenzene degradation - Orrella dioscoreae
KEGG pathway odi00361
Organism: Orrella dioscoreae (Prokaryotes > Bacteria > Betaproteobacteria > Orrella)
Projected from a reference pathway through KEGG orthologs, so not all of it need apply to this organism.
Class: Metabolism > Xenobiotics biodegradation and metabolism

## Reactions
* 2,5-Dichloro-carboxymethylenebut-2-en-4-olide => 2,5-Dichloro-4-oxohex-2-enedioate. 2,5-Dichloro-carboxymethylenebut-2-en-4-olide + H2O <=> 2,5-Dichloro-4-oxohex-2-enedioate (R06835, EC 3.1.1.45). Catalysed by carboxymethylenebutenolidase: ODI_R0049, ODI_R0815.
* Chloroacetic acid => Glycolate. Chloroacetic acid + H2O <=> Glycolate + Hydrochloric acid (R05287, EC 3.8.1.3). Catalysed by haloacetate dehalogenase: ODI_R3533.
* cis-2-Chloro-4-carboxymethylenebut-2-en-1,4-olide => 2-Chloromaleylacetate. cis-2-Chloro-4-carboxymethylenebut-2-en-1,4-olide + H2O <=> 2-Chloromaleylacetate (R05511, EC 3.1.1.45). Catalysed by carboxymethylenebutenolidase: ODI_R0049, ODI_R0815.
* trans-4-Carboxymethylenebut-2-en-4-olide => 2-Maleylacetate. trans-4-Carboxymethylenebut-2-en-4-olide + H2O <=> 2-Maleylacetate (R06838, EC 3.1.1.45). Catalysed by carboxymethylenebutenolidase: ODI_R0049, ODI_R0815.
* cis-4-Carboxymethylenebut-2-en-4-olide => 2-Maleylacetate. cis-4-Carboxymethylenebut-2-en-4-olide + H2O <=> 2-Maleylacetate (R03893, EC 3.1.1.45). Catalysed by carboxymethylenebutenolidase: ODI_R0049, ODI_R0815.
* Protoanemonin => cis-Acetylacrylate. Protoanemonin + H2O <=> cis-Acetylacrylate (R05510, EC 3.1.1.45). Catalysed by carboxymethylenebutenolidase: ODI_R0049, ODI_R0815.
* 2,3,5-Trichlorodienelactone => 2,3,5-Trichloromaleylacetate. 2,3,5-Trichlorodienelactone + H2O <=> 2,3,5-Trichloromaleylacetate (R09136, EC 3.1.1.45). Catalysed by carboxymethylenebutenolidase: ODI_R0049, ODI_R0815.
